Organism: Acidithrix ferrooxidans. Proteins placed by automatic annotation (unreviewed entries).

Sub-pathway: N(2)-acetyl-L-ornithine from L-glutamate
Step 1 of 4: amino-acid N-acetyltransferase (EC 2.3.1.1); glutamate N-acetyltransferase (EC 2.3.1.35). Genes: argJ (AXFE_25500, A0A0D8HFL3)
  L-glutamate + acetyl-CoA = N-acetyl-L-glutamate + CoA + H(+) [RHEA:24292]
  N(2)-acetyl-L-ornithine + L-glutamate = N-acetyl-L-glutamate + L-ornithine [RHEA:15349]
Step 2 of 4: acetylglutamate kinase (EC 2.7.2.8). Genes: argB (AXFE_25490, A0A0D8HHM4)
  N-acetyl-L-glutamate + ATP = N-acetyl-L-glutamyl 5-phosphate + ADP [RHEA:14629]
Step 3 of 4: N-acetyl-gamma-glutamyl-phosphate reductase (EC 1.2.1.38). Genes: argC (AXFE_25510, A0A0D8HF83)
  N-acetyl-L-glutamate 5-semialdehyde + phosphate + NADP(+) = N-acetyl-L-glutamyl 5-phosphate + NADPH + H(+) [RHEA:21588]

Sub-pathway: carbamoyl phosphate from bicarbonate
Step 1 of 1: carbamoyl-phosphate synthase (glutamine-hydrolyzing) (EC 6.3.5.5). Genes: carA (AXFE_23720, A0A0D8HFU0)
  hydrogencarbonate + L-glutamine + 2 ATP + H2O = carbamoyl phosphate + L-glutamate + 2 ADP + phosphate + 2 H(+) [RHEA:18633]
  L-glutamine + H2O = L-glutamate + NH4(+) [RHEA:15889]
Step 1 of 1: carbamoyl-phosphate synthase (glutamine-hydrolyzing) (EC 6.3.5.5); carbamoyl-phosphate synthase (ammonia) (EC 6.3.4.16). Genes: carB (AXFE_23730, A0A0D8HFX6)
  hydrogencarbonate + L-glutamine + 2 ATP + H2O = carbamoyl phosphate + L-glutamate + 2 ADP + phosphate + 2 H(+) [RHEA:18633]
  hydrogencarbonate + NH4(+) + 2 ATP = carbamoyl phosphate + 2 ADP + phosphate + 2 H(+) [RHEA:18029]

Sub-pathway: L-arginine from L-ornithine and carbamoyl phosphate
Step 2 of 3: argininosuccinate synthase (EC 6.3.4.5). Genes: argG (AXFE_25440, A0A0D8HHL9)
  L-citrulline + L-aspartate + ATP = 2-(N(omega)-L-arginino)succinate + AMP + diphosphate + H(+) [RHEA:10932]
Step 3 of 3: argininosuccinate lyase (EC 4.3.2.1). Genes: argH (AXFE_25430, A0A0D8HF30)
  2-(N(omega)-L-arginino)succinate = fumarate + L-arginine [RHEA:24020]

Not placed at a step:
Other members. Genes: argR (AXFE_25460, A0A0D8HF78)

Pathway: L-arginine biosynthesis (amino-acid biosynthesis) in Acidithrix ferrooxidans.
